Hmgb1
Organism: Mus musculus (translated from human by orthology)
Evidence: text mining, prediction, high-throughput screens or automatic expansion of pathway diagrams; not curated as such by hand
Identifier: P63158
Protein name: High mobility group protein B1

Text-mined or predicted regulation:
- Cdk5r1 (Cyclin-dependent kinase 5 activator 1) acts on Hmgb1 [Sparser; PMID 23153957]
- Esr1 (Estrogen receptor) induces transcription of Hmgb1 [ExTRI, HTRIdb, PAZAR, DoRothEA confidence D; PMID 17922863, 18414489]
- Cebpg (CCAAT/enhancer-binding protein gamma) induces transcription of Hmgb1 [ExTRI; PMID 23534754]
- Evx2 (Homeobox even-skipped homolog protein 2) induces transcription of Hmgb1 [ExTRI; PMID 10942599]
- Gbx2 (Homeobox protein GBX-2) induces transcription of Hmgb1 [ExTRI; PMID 10942599]
- Hbp1 induces transcription of Hmgb1 [ExTRI, ReMap, DoRothEA confidence D; PMID 22108005]
- Kdm5a (Lysine-specific demethylase 5A) induces transcription of Hmgb1 [ExTRI; PMID 10942599]
- Stat1 represses transcription of Hmgb1 [GEREDB, PAZAR, DoRothEA confidence D; PMID 17172981]
- Tp53 (Cellular tumor antigen p53) induces transcription of Hmgb1 [ExTRI; PMID 12799451]
- Transcription factors without a cited paper, each regulates transcription of Hmgb1: Arid3a, Bcl11a, Bhlhe40, Cebpd, Creb1, Crem, Foxk2, Gtf2b, Klf1, Klf5, Kmt2a, Nfe2, Nfyb, Nrf1, Sox9, Sp4, Tbp, Terf1, Tgif2, Yy1, Zhx2 [ReMap, DoRothEA confidence D]; Atf2, Mef2a, Smad5, Znf639 [ARACNe-GTEx, ReMap, DoRothEA confidence C]; Creb3l1 [JASPAR, ReMap, DoRothEA confidence C]; Ctcf, Fos, Foxa1, Runx1, Spi1, Tal1, Tfap2c [PAZAR, DoRothEA confidence D]; Egr1, Ets1, Gata3 [JASPAR, PAZAR, DoRothEA confidence C]; Hsf1 [HOCOMOCO, ReMap, DoRothEA confidence C]; Mxi1, Myc [HOCOMOCO, JASPAR, ReMap, DoRothEA confidence C]; Myb, Pou3f1 [RegNetwork, TRED, DoRothEA confidence D]
- Phosphorylation at Ser181 by Cdk5r1 [Sparser; PMID 23153957]